Glycerophospholipid metabolism - Aquila chrysaetos chrysaetos (golden eagle)
KEGG pathway achc00564
Organism: Aquila chrysaetos chrysaetos (golden eagle) (Eukaryotes > Animals > Birds > Accipitriformes)
The steps and any description are KEGG's general ones. This genome's genes are matched to them by orthology.
Class: Metabolism > Lipid metabolism

[Phosphatidylcholine (PC) biosynthesis, choline => PC (module M00090, complete in this genome)]
1) Choline => Choline phosphate. ATP + Choline <=> ADP + Choline phosphate (R01021, EC 2.7.1.32). Catalysed by choline/ethanolamine kinase: CHKB (115341779), CHKA (115351816).
2) Choline phosphate => CDP-choline. CTP + Choline phosphate <=> Diphosphate + CDP-choline (R01890, EC 2.7.7.15). Catalysed by choline-phosphate cytidylyltransferase: PCYT1B (115343531), PCYT1A (115347000).
3) CDP-choline => Phosphatidylcholine. CDP-choline + 1,2-Diacyl-sn-glycerol <=> CMP + Phosphatidylcholine (R01321, EC 2.7.8.2). Catalysed by diacylglycerol cholinephosphotransferase: CHPT1 (115352301); choline/ethanolamine phosphotransferase: CEPT1 (115335182).

[Phosphatidylcholine (PC) biosynthesis, PE => PC (module M00091, complete in this genome)]
1) Phosphatidylethanolamine => Phosphatidyl-N-methylethanolamine. S-Adenosyl-L-methionine + Phosphatidylethanolamine <=> S-Adenosyl-L-homocysteine + Phosphatidyl-N-methylethanolamine (R02056, EC 2.1.1.17). Catalysed by phosphatidylethanolamine/phosphatidyl-N-methylethanolamine N-methyltransferase: PEMT (115336024).
2) Phosphatidyl-N-methylethanolamine => Phosphatidyl-N-dimethylethanolamine. S-Adenosyl-L-methionine + Phosphatidyl-N-methylethanolamine <=> S-Adenosyl-L-homocysteine + Phosphatidyl-N-dimethylethanolamine (R03424, EC 2.1.1.71). Catalysed by phosphatidylethanolamine/phosphatidyl-N-methylethanolamine N-methyltransferase: PEMT.
3) Phosphatidyl-N-dimethylethanolamine => Phosphatidylcholine. S-Adenosyl-L-methionine + Phosphatidyl-N-dimethylethanolamine <=> S-Adenosyl-L-homocysteine + Phosphatidylcholine (R01320, EC 2.1.1.71). Catalysed by phosphatidylethanolamine/phosphatidyl-N-methylethanolamine N-methyltransferase: PEMT.

[Phosphatidylethanolamine (PE) biosynthesis, ethanolamine => PE (module M00092, complete in this genome)]
1) Ethanolamine => Ethanolamine phosphate. ATP + Ethanolamine <=> ADP + Ethanolamine phosphate (R01468, EC 2.7.1.82). Catalysed by ethanolamine kinase: ETNK2 (115334888), ETNK1 (115352342); choline/ethanolamine kinase: CHKB, CHKA.
2) Ethanolamine phosphate => CDP-ethanolamine. CTP + Ethanolamine phosphate <=> Diphosphate + CDP-ethanolamine (R02038, EC 2.7.7.14). Catalysed by ethanolamine-phosphate cytidylyltransferase: PCYT2 (115342313).
3) CDP-ethanolamine => Phosphatidylethanolamine. CDP-ethanolamine + 1,2-Diacyl-sn-glycerol <=> CMP + Phosphatidylethanolamine (R02057, EC 2.7.8.1). Catalysed by ethanolaminephosphotransferase: 115340073, SELENOI (115350838); choline/ethanolamine phosphotransferase: CEPT1.

[Phosphatidylethanolamine (PE) biosynthesis, PA => PS => PE (module M00093, partly present)]
1) Phosphatidate => CDP-diacylglycerol. CTP + Phosphatidate <=> Diphosphate + CDP-diacylglycerol (R01799, EC 2.7.7.41). Catalysed by phosphatidate cytidylyltransferase: CDS1 (115344353), CDS2 (115350151).
2) CDP-diacylglycerol => Phosphatidylserine. Reaction R01800. No gene is listed for this step.
3) Phosphatidylserine => Phosphatidylethanolamine. Phosphatidylserine <=> Phosphatidylethanolamine + CO2 (R02055, EC 4.1.1.65). Catalysed by phosphatidylserine decarboxylase: PISD (115345502).

[Further reactions]
  Choline => Acetylcholine. Acetyl-CoA + Choline <=> CoA + Acetylcholine (R01023, EC 2.3.1.6). Catalysed by choline O-acetyltransferase: CHAT (115348381).
  Choline phosphate => Choline. Choline phosphate + H2O <=> Choline + Orthophosphate (R06871, EC 3.1.3.75). Catalysed by phosphoethanolamine/phosphocholine phosphatase: PHOSPHO1 (115344570).
  Phosphatidylcholine => Phosphatidate. Phosphatidylcholine + H2O <=> Phosphatidate + Choline (R01310, EC 3.1.4.4). Catalysed by phospholipase D1/2: PLD1 (115346972); phospholipase D3/4: PLD3 (115336646), PLD4 (115352439).
  Phosphatidate => 1,2-Diacyl-sn-glycerol. Phosphatidate + H2O <=> 1,2-Diacyl-sn-glycerol + Orthophosphate (R02239, EC 3.1.3.4). Catalysed by phospholipid phosphatase: PLPP1 (115336460), PLPP3 (115348782), PLPP2 (115349448); phosphatidate phosphatase LPIN: LPIN3 (115339620), LPIN2 (115340089), LPIN1 (115351107); diacylglycerol diphosphate phosphatase / phosphatidate phosphatase: PLPP4 (115348425), PLPP5 (115350177).
  1,2-Diacyl-sn-glycerol => Phosphatidate. ATP + 1,2-Diacyl-sn-glycerol <=> ADP + Phosphatidate (R02240, EC 2.7.1.107). Catalysed by diacylglycerol kinase (ATP): 115333588, DGKZ (115333853), DGKQ (115336978), DGKB (115339753), DGKE (115341224), DGKD (115346904), 115347522, DGKH (115350633), DGKA (115350960), DGKI (115352280).
  Phosphatidylcholine => 1-Acyl-sn-glycero-3-phosphocholine. Phosphatidylcholine + H2O <=> 1-Acyl-sn-glycero-3-phosphocholine + Fatty acid (R01315, EC 3.1.1.4). Catalysed by secretory phospholipase A2: PLA2G10 (115335865), PLA2G12A (115341732), 115342908, 115343057, 115343061, 115343063, 115343643, PLA2G3 (115345649), PLA2G1B (115346627), PLA2G12B (115347922); phospholipase B1, membrane-associated: PLB1 (115350388); cytosolic phospholipase A2: 115334029, 115336920, 115336927, 115336931, PLA2G4F (115338339), 115338603, 115338604, PLA2G4C (115344245), PLA2G4A (115348713), 115350857, 115353588; calcium-independent phospholipase A2: PLA2G6 (115352605).
  1-Acyl-sn-glycero-3-phosphocholine => Phosphatidylcholine. Acyl-CoA + 1-Acyl-sn-glycero-3-phosphocholine <=> CoA + Phosphatidylcholine (R01318, EC 2.3.1.23). Catalysed by lysophosphatidylcholine acyltransferase / lyso-PAF acetyltransferase: LPCAT1 (115340304), LPCAT2 (115346244); lysophospholipid acyltransferase 5: LPCAT3 (115343496).
  Phosphatidylcholine => 1-Acyl-sn-glycero-3-phosphocholine. Phosphatidylcholine + Sterol <=> 1-Acyl-sn-glycero-3-phosphocholine + Steryl ester (R02114, EC 2.3.1.43). Catalysed by lecithin-cholesterol acyltransferase: LCAT (115345721).
  1-Acyl-sn-glycero-3-phosphocholine => sn-Glycero-3-phosphocholine. 1-Acyl-sn-glycero-3-phosphocholine + H2O <=> sn-Glycero-3-phosphocholine + Fatty acid (R02746, EC 3.1.1.5). Catalysed by lysophospholipase I: LYPLA1 (115340874); lysophospholipase III: PLA2G15 (115345985); phospholipase B1, membrane-associated: PLB1; lysophospholipid hydrolase: PNPLA7 (115334926), PNPLA6 (115348237).
  sn-Glycero-3-phosphocholine => sn-Glycerol 3-phosphate + Choline. sn-Glycero-3-phosphocholine + H2O <=> Choline + sn-Glycerol 3-phosphate (R01030, EC 3.1.4.2). Catalysed by glycerophosphocholine phosphodiesterase GPCPD1: GPCPD1 (115344250).
  sn-Glycerol 3-phosphate <=> Glycerone phosphate. sn-Glycerol 3-phosphate + NAD+ <=> Glycerone phosphate + NADH + H+ (R00842, EC 1.1.1.8). Catalysed by glycerol-3-phosphate dehydrogenase (NAD+): GPD1L (115339482), 115343276, GPD1 (115350996).
  Glycerone phosphate => Acylglycerone phosphate. Acyl-CoA + Glycerone phosphate <=> CoA + Acylglycerone phosphate (R01013, EC 2.3.1.42). Catalysed by glyceronephosphate O-acyltransferase: GNPAT (115350404).
  1-Acyl-sn-glycerol 3-phosphate => Phosphatidate. Phosphatidate + CoA <=> 1-Acyl-sn-glycerol 3-phosphate + Acyl-CoA (R02241, EC 2.3.1.51). Catalysed by lysophosphatidate acyltransferase: AGPAT2 (115335043), AGPAT1 (115338484), 115344847; lysocardiolipin and lysophospholipid acyltransferase: LCLAT1 (115350122); lysophospholipid acyltransferase 1/2: MBOAT2 (115351203), MBOAT1 (115353043); lysophosphatidic acid acyltransferase / lysophosphatidylinositol acyltransferase: AGPAT3 (115343772), AGPAT4 (115344334); lysophosphatidiate acyltransferase: AGPAT5 (115351051).
  sn-Glycerol 3-phosphate <=> Glycerone phosphate. sn-Glycerol 3-phosphate + FAD <=> Glycerone phosphate + FADH2 (R00848, EC 1.1.5.3). Catalysed by glycerol-3-phosphate dehydrogenase: GPD2 (115342682).
  sn-Glycerol 3-phosphate => 1-Acyl-sn-glycerol 3-phosphate. sn-Glycerol 3-phosphate + Acyl-CoA <=> 1-Acyl-sn-glycerol 3-phosphate + CoA (R00851, EC 2.3.1.15). Catalysed by glycerol-3-phosphate O-acyltransferase 1/2: GPAM (115348112), GPAT2 (115349894); glycerol-3-phosphate O-acyltransferase 3/4: 115333739, 115344940, GPAT4 (115350133).
  CDP-glycerol => sn-Glycerol 3-phosphate. CDP-glycerol + H2O <=> CMP + sn-Glycerol 3-phosphate (R00855, EC 3.6.1.16). Catalysed by manganese-dependent ADP-ribose/CDP-alcohol diphosphatase: ADPRM (115342335).
  Phosphatidylcholine => Phosphatidylserine. Phosphatidylcholine + L-Serine <=> Phosphatidylserine + Choline (R07377). Catalysed by phosphatidylserine synthase 1: PTDSS1 (115340526).
  Phosphatidylserine => 2-Acyl-sn-glycero-3-phosphoserine. Phosphatidylserine + H2O <=> 2-Acyl-sn-glycero-3-phosphoserine + Fatty acid (R04034, EC 3.1.1.111). Catalysed by phosphatidylserine sn-1 acylhydrolase: PLA1A (115343540).
  2-Acyl-sn-glycero-3-phosphocholine => sn-Glycero-3-phosphocholine. 2-Acyl-sn-glycero-3-phosphocholine + H2O <=> sn-Glycero-3-phosphocholine + Fatty acid (R02747, EC 3.1.1.5). Catalysed by lysophospholipase II: LYPLA2 (115351514); phospholipase B1, membrane-associated: PLB1; lysophospholipid hydrolase: PNPLA7, PNPLA6.
  Phosphatidylethanolamine => Phosphatidate. Phosphatidylethanolamine + H2O <=> Ethanolamine + Phosphatidate (R02051, EC 3.1.4.4). Catalysed by phospholipase D1/2: PLD1; phospholipase D3/4: PLD3, PLD4.
  Phosphatidylethanolamine => Ethanolamine phosphate + 1,2-Diacyl-sn-glycerol. Phosphatidylethanolamine + H2O <=> 1,2-Diacyl-sn-glycerol + Ethanolamine phosphate (R02052, EC 3.1.4.62). Catalysed by sphingomyelin synthase / ceramide phosphoethanolamine synthase / phosphatidylethanolamine phospholipase C: SGMS2 (115340651), SGMS1 (115348159); ceramide phosphoethanolamine synthase / phosphatidylethanolamine phospholipase C: SAMD8 (115348158).
  Ethanolamine phosphate => Acetaldehyde. Ethanolamine phosphate + H2O <=> Acetaldehyde + Ammonia + Orthophosphate (R00748, EC 4.2.3.2). Catalysed by ethanolamine-phosphate phospho-lyase: ETNPPL (115347653).
  Ethanolamine phosphate => Ethanolamine. Ethanolamine phosphate + H2O <=> Ethanolamine + Orthophosphate (R06870, EC 3.1.3.75). Catalysed by phosphoethanolamine/phosphocholine phosphatase: PHOSPHO1.
  Phosphatidylethanolamine => 1-Acyl-sn-glycero-3-phosphoethanolamine. Phosphatidylethanolamine + H2O <=> 1-Acyl-sn-glycero-3-phosphoethanolamine + Fatty acid (R02053, EC 3.1.1.4). Catalysed by secretory phospholipase A2: PLA2G10, PLA2G12A, 115342908, 115343057, 115343061, 115343063, 115343643, PLA2G3, PLA2G1B, PLA2G12B; phospholipase B1, membrane-associated: PLB1; cytosolic phospholipase A2: 115334029, 115336920, 115336927, 115336931, PLA2G4F, 115338603, 115338604, PLA2G4C, PLA2G4A, 115350857, 115353588; calcium-independent phospholipase A2: PLA2G6.
  1-Acyl-sn-glycero-3-phosphoethanolamine => sn-Glycero-3-phosphoethanolamine. 1-Acyl-sn-glycero-3-phosphoethanolamine + H2O <=> Fatty acid + sn-Glycero-3-phosphoethanolamine (R03416, EC 3.1.1.5). Catalysed by lysophospholipase I: LYPLA1; phospholipase B1, membrane-associated: PLB1; lysophospholipid hydrolase: PNPLA7, PNPLA6.
  sn-Glycero-3-phosphoethanolamine => Ethanolamine + sn-Glycerol 3-phosphate. sn-Glycero-3-phosphoethanolamine + H2O <=> Ethanolamine + sn-Glycerol 3-phosphate (R01470, EC 3.1.4.2). Catalysed by glycerophosphocholine phosphodiesterase GPCPD1: GPCPD1.
  1-Acyl-sn-glycero-3-phosphoethanolamine => Phosphatidylethanolamine. Phosphatidylethanolamine + CoA <=> 1-Acyl-sn-glycero-3-phosphoethanolamine + Acyl-CoA (R04480, EC 2.3.1.23). Catalysed by lysophospholipid acyltransferase 5: LPCAT3; lysophospholipid acyltransferase 1/2: MBOAT2, MBOAT1.
  2-Acyl-sn-glycero-3-phosphoethanolamine => sn-Glycero-3-phosphoethanolamine. 2-Acyl-sn-glycero-3-phosphoethanolamine + H2O <=> Fatty acid + sn-Glycero-3-phosphoethanolamine (R03417, EC 3.1.1.5). Catalysed by lysophospholipase II: LYPLA2; phospholipase B1, membrane-associated: PLB1; lysophospholipid hydrolase: PNPLA7, PNPLA6.
  Phosphatidylethanolamine => Phosphatidylserine. Phosphatidylethanolamine + L-Serine <=> Phosphatidylserine + Ethanolamine (R07376, EC 2.7.8.29). Catalysed by phosphatidylserine synthase 2: PTDSS2 (115351728).
  CDP-diacylglycerol => Phosphatidylglycerophosphate. CDP-diacylglycerol + sn-Glycerol 3-phosphate <=> CMP + Phosphatidylglycerophosphate (R01801, EC 2.7.8.5). Catalysed by CDP-diacylglycerol---glycerol-3-phosphate 3-phosphatidyltransferase: PGS1 (115340996).
  CDP-diacylglycerol + Phosphatidylglycerol => Cardiolipin. Phosphatidylglycerol + CDP-diacylglycerol <=> Cardiolipin + CMP (R02030, EC 2.7.8.41). Catalysed by cardiolipin synthase (CMP-forming): CRLS1 (115344530).
  Monolysocardiolipin => Cardiolipin. Acyl-CoA + Monolysocardiolipin <=> CoA + Cardiolipin (R09037, EC 2.3.1.-). Catalysed by monolysocardiolipin acyltransferase: 115338244, 115338250, 115338257; lysocardiolipin and lysophospholipid acyltransferase: LCLAT1.
  1-Acylglycerophosphoinositol => 1-Phosphatidyl-D-myo-inositol. Acyl-CoA + 1-Acylglycerophosphoinositol <=> CoA + 1-Phosphatidyl-D-myo-inositol (R09034, EC 2.3.1.-). Catalysed by lysocardiolipin and lysophospholipid acyltransferase: LCLAT1; lysophosphatidic acid acyltransferase / lysophosphatidylinositol acyltransferase: AGPAT3, AGPAT4.
  1-Acyl-sn-glycero-3-phosphoserine => Phosphatidylserine. Acyl-CoA + 1-Acyl-sn-glycero-3-phosphoserine <=> CoA + Phosphatidylserine (R09035, EC 2.3.1.-). Catalysed by lysophospholipid acyltransferase 5: LPCAT3; lysophospholipid acyltransferase 1/2: MBOAT2, MBOAT1.
  1-Acyl-sn-glycero-3-phosphoglycerol => Phosphatidylglycerol. Acyl-CoA + 1-Acyl-sn-glycero-3-phosphoglycerol <=> CoA + Phosphatidylglycerol (R09036, EC 2.3.1.-). Catalysed by lysophosphatidylcholine acyltransferase / lyso-PAF acetyltransferase: LPCAT1, LPCAT2; lysocardiolipin and lysophospholipid acyltransferase: LCLAT1; lysophosphatidylglycerol acyltransferase 1: LPGAT1 (115349778).

[Compounds on the reference map, across all species]
Acyl-CoA; L-Serine; Acetaldehyde; sn-Glycerol 3-phosphate; Glycerone phosphate; Choline; Phosphatidylcholine; Ethanolamine; CDP-diacylglycerol; CDP-choline; Phosphatidylglycerol; Ethanolamine phosphate; Phosphatidylethanolamine; Phosphatidate; CDP-glycerol; CDP-ethanolamine; Choline phosphate; sn-Glycerol 1-phosphate; 1,2-Diacyl-sn-glycerol; sn-Glycero-3-phosphocholine; 1-Acyl-sn-glycerol 3-phosphate; 1-Phosphatidyl-D-myo-inositol; N-Methylethanolamine phosphate; sn-Glycero-3-phosphoethanolamine; Phosphatidyl-N-methylethanolamine; Acetylcholine; Phosphatidylserine; Acylglycerone phosphate; 1-Acylglycerophosphoinositol; L-Serine-phosphoethanolamine; Phosphatidylglycerophosphate; 2-Acyl-sn-glycerol 3-phosphate; 1-Acyl-sn-glycero-3-phosphocholine; 2-Acyl-sn-glycero-3-phosphocholine; Phosphatidyl-N-dimethylethanolamine; 1-Acyl-sn-glycero-3-phosphoethanolamine; 3-(O-Geranylgeranyl)-sn-glycerol 1-phosphate; 2,3-Bis-(O-geranylgeranyl)-sn-glycerol 1-phosphate; 2-Acyl-sn-glycero-3-phosphoethanolamine; 2-Acyl-sn-glycero-3-phosphoserine; Aminoacyl-phosphatidylglycerol; Cardiolipin; Triethanolamine; Diethanolamine; Phosphodimethylethanolamine; CDP-2,3-bis-(O-geranylgeranyl)-sn-glycerol; 1-Acyl-sn-glycero-3-phosphoserine; 1-Acyl-sn-glycero-3-phosphoglycerol; Monolysocardiolipin; Diacylglycerylhomoserine; Diacylglyceryl-N,N,N-trimethylhomoserine; 2,3-Bis-(O-geranylgeranyl)-sn-glycero-1-phospho-L-serine; 2,3-Bis-(O-phytanyl)-sn-glycerol 1-phosphate; Heptaprenylglyceryl phosphate; Heptaprenylglycerol; Diacetylheptaprenylglycerol

[Modules complete in this genome]
  Phosphatidylcholine (PC) biosynthesis, choline => PC (M00090)
  Phosphatidylcholine (PC) biosynthesis, PE => PC (M00091)
  Phosphatidylethanolamine (PE) biosynthesis, ethanolamine => PE (M00092)

[Related pathways]
  Glycolysis / Gluconeogenesis; Glycine, serine and threonine metabolism; Glycerolipid metabolism; Inositol phosphate metabolism; Glycosylphosphatidylinositol (GPI)-anchor biosynthesis; Ether lipid metabolism; Pyruvate metabolism
